L-valine degradation in Arabis alpina

Class: Amino-acid degradation. Proteins placed by automatic annotation (unreviewed entries).

Member: 3-hydroxyisobutyrate dehydrogenase (EC 1.1.1.31). Genes: AALP_Aa7g033700 (A0A087GFN9)
  3-hydroxy-2-methylpropanoate + NAD(+) = 2-methyl-3-oxopropanoate + NADH + H(+) [RHEA:17681]
